A KEGG organism pathway
Organism: Corynebacterium atrinae (Prokaryotes > Bacteria > Actinomycetota > Corynebacterium)
Genes are placed on KEGG's reference pathway by orthology. The organism may not use every step.

[Reactions]
* beta-Alanine <=> 3-Oxopropanoate. beta-Alanine + 2-Oxoglutarate <=> 3-Oxopropanoate + L-Glutamate (R00908, EC 2.6.1.19, 2.6.1.55). Catalysed by 4-aminobutyrate aminotransferase / (S)-3-amino-2-methylpropionate transaminase / 5-aminovalerate transaminase: puuE (CATRI_03810); taurine---2-oxoglutarate transaminase: davT (CATRI_00405).
* beta-Alanine => Pantothenate. ATP + (R)-Pantoate + beta-Alanine <=> AMP + Diphosphate + Pantothenate (R02473, EC 6.3.2.1). Catalysed by pantoate--beta-alanine ligase: panC1 (CATRI_00580), panC2 (CATRI_11540).
* L-Aspartate => beta-Alanine. L-Aspartate <=> beta-Alanine + CO2 (R00489, EC 4.1.1.11). Catalysed by aspartate 1-decarboxylase: panD (CATRI_01930).

The pathway described above: beta-Alanine metabolism - Corynebacterium atrinae
KEGG pathway catr00410
Class: Metabolism > Metabolism of other amino acids
